AGORA2 Blastococcus massiliensis AP3: Peptide metabolism
Organism: Blastococcus massiliensis AP3
18 reactions and 6 genes.

reaction | equation | compartment | EC | gene rule | PMID
Hydrolysis of L-alanyl-L-aspartate | L-alanyl-L-aspartate + Water <-> L-alanine + L-aspartate | cytosol | 3.4.11.23 | (g.208017.CDS.2409 or g.208017.CDS.1462) or g.208017.CDS.494 or (g.208017.CDS.1998 or g.208017.CDS.515) or g.208017.CDS.506 | -
Hydrolysis of L-alanyl-L-glutamine | L-alanyl-L-glutamine + Water <-> L-alanine + L-glutamine | cytosol | 3.4.11.23 | (g.208017.CDS.2409 or g.208017.CDS.1462) or g.208017.CDS.494 or (g.208017.CDS.1998 or g.208017.CDS.515) or g.208017.CDS.506 | -
Hydrolysis of L-alanyl-L-glutamate | L-alanyl-L-glutamate + Water <-> L-alanine + L-glutamate | cytosol | 3.4.11.23 | (g.208017.CDS.2409 or g.208017.CDS.1462) or g.208017.CDS.494 or (g.208017.CDS.1998 or g.208017.CDS.515) or g.208017.CDS.506 | -
Hydrolysis of L-alanylglycine | L-alanylglycine + Water <-> L-alanine + Glycine | cytosol | 3.4.11.23 | (g.208017.CDS.2409 or g.208017.CDS.1462) or g.208017.CDS.494 or (g.208017.CDS.1998 or g.208017.CDS.515) or g.208017.CDS.506 | -
Hydrolysis of L-alanyl-L-histidine | L-alanyl-L-histidine + Water <-> L-alanine + L-histidine | cytosol | 3.4.11.23 | (g.208017.CDS.2409 or g.208017.CDS.1462) or g.208017.CDS.494 or (g.208017.CDS.1998 or g.208017.CDS.515) or g.208017.CDS.506 | -
Hydrolysis of L-alanyl-L-leucine | L-alanyl-L-leucine + Water <-> L-alanine + L-leucine | cytosol | 3.4.11.23 | (g.208017.CDS.1462 or g.208017.CDS.2409) or g.208017.CDS.494 or (g.208017.CDS.1998 or g.208017.CDS.515) or g.208017.CDS.506 | -
Hydrolysis of L-alanyl-L-threonine | L-alanyl-L-threonine + Water <-> L-alanine + L-threonine | cytosol | 3.4.11.23 | (g.208017.CDS.1462 or g.208017.CDS.2409) or g.208017.CDS.494 or (g.208017.CDS.1998 or g.208017.CDS.515) or g.208017.CDS.506 | -
Hydrolysis of L-methionyl-L-alanine | Water + L-methionyl-L-alanine <-> L-alanine + L-methionine | cytosol | 3.4.11.23 | (g.208017.CDS.2409 or g.208017.CDS.1462) or g.208017.CDS.494 or (g.208017.CDS.515 or g.208017.CDS.1998) or g.208017.CDS.506 | -
Hydrolysis of Glycyl-L-methionine | Glycyl-L-methionine + Water <-> Glycine + L-methionine | cytosol | 3.4.11.23 | (g.208017.CDS.2409 or g.208017.CDS.1462) or g.208017.CDS.494 or (g.208017.CDS.1998 or g.208017.CDS.515) or g.208017.CDS.506 | -
Hydrolysis of Glycyl-L-asparagine | Glycyl-L-asparagine + Water <-> L-asparagine + Glycine | cytosol | 3.4.11.23 | (g.208017.CDS.2409 or g.208017.CDS.1462) or g.208017.CDS.494 or (g.208017.CDS.515 or g.208017.CDS.1998) or g.208017.CDS.506 | -
Hydrolysis of Glycyl-L-aspartate | Glycyl-L-aspartate + Water <-> L-aspartate + Glycine | cytosol | 3.4.11.23 | (g.208017.CDS.1462 or g.208017.CDS.2409) or g.208017.CDS.494 or (g.208017.CDS.515 or g.208017.CDS.1998) or g.208017.CDS.506 | -
Hydrolysis of Glycyl-L-glutamine | Glycyl-L-glutamine + Water <-> L-glutamine + Glycine | cytosol | 3.4.11.23 | (g.208017.CDS.1462 or g.208017.CDS.2409) or g.208017.CDS.494 or (g.208017.CDS.515 or g.208017.CDS.1998) or g.208017.CDS.506 | -
Hydrolysis of Glycyl-L-glutamate | Glycyl-L-glutamate + Water <-> L-glutamate + Glycine | cytosol | 3.4.11.23 | (g.208017.CDS.1462 or g.208017.CDS.2409) or g.208017.CDS.494 or (g.208017.CDS.515 or g.208017.CDS.1998) or g.208017.CDS.506 | -
Hydrolysis of Glycylleucine | Glycylleucine + Water <-> Glycine + L-leucine | cytosol | 3.4.11.2 | (g.208017.CDS.1462 or g.208017.CDS.2409) or g.208017.CDS.494 or (g.208017.CDS.1998 or g.208017.CDS.515) or g.208017.CDS.506 | -
Hydrolysis of Glycylphenylalanine | Glycylphenylalanine + Water <-> Glycine + L-phenylalanine | cytosol | 3.4.11.2 | (g.208017.CDS.2409 or g.208017.CDS.1462) or g.208017.CDS.494 or (g.208017.CDS.1998 or g.208017.CDS.515) or g.208017.CDS.506 | -
Hydrolysis of Prolylglycine | Glycylproline + Water <-> Glycine + L-proline | cytosol | 3.4.13.18 | (g.208017.CDS.2409 or g.208017.CDS.1462) or g.208017.CDS.494 or (g.208017.CDS.515 or g.208017.CDS.1998) or g.208017.CDS.506 | -
Hydrolysis of Glycyl-L-tyrosine | Glycyl-L-tyrosine + Water <-> Glycine + L-tyrosine | cytosol | 3.4.11.23 | (g.208017.CDS.2409 or g.208017.CDS.1462) or g.208017.CDS.494 or (g.208017.CDS.515 or g.208017.CDS.1998) or g.208017.CDS.506 | -
Gly-Cys aminopeptidase | Gly-Cys + Water -> L-cysteine + Glycine | cytosol | - | (g.208017.CDS.2409 or g.208017.CDS.1462) or g.208017.CDS.494 or (g.208017.CDS.1998 or g.208017.CDS.515) or g.208017.CDS.506 | -